# Solute transport > primary active transport > V-type ATPase complex > membrane V0 subcomplex > subunit a

Organism: Brassica napus
Source: MapMan bin assignment (PLAZA 5.0)

Genes assigned to this bin (16):
- A04p21630
- C03p77570
- C05p50880
- C02p19180
- A01p00200
- A08p23860
- A03p26340
- C04p22780
- C08p41560
- A09p58270
- C01p00300
- C03p31570
- C04p50610
- A07p19080
- A04p16130
- C04p57740

Identifier: 24.1.1.1.1
Parent bin: Solute transport > primary active transport > V-type ATPase complex > membrane V0 subcomplex
